TCA cycle in Megasphaera elsdenii DSM 20460

Genome GCF_003010495.1 (Negativicutes); 6 of 16 orthologous groups present.

- GltA, Citrate synthase (COG0372; EC 2.3.3.16): C6362_RS03945 (WP_014015458.1, 447 aa)
- AcnA, Aconitase A (COG1048; EC 4.2.1.3): C6362_RS03940 (WP_014015457.1, 760 aa)
- LeuB, Isocitrate dehydrogenase (COG0473; EC 1.1.1.42): C6362_RS03950 (WP_014015459.1, 331 aa), C6362_RS11645 (WP_014016472.1, 356 aa)
- SdhA, Succinate dehydrogenase, flavoprotein subunit (COG1053; EC 1.3.5.1): C6362_RS10660 (WP_014016659.1, 565 aa)
- FumC, Fumarase hydratase, class II (COG0114; EC 4.2.1.2): C6362_RS11075 (WP_014016578.1, 461 aa)
- Mdh, Malate dehydrogenase (COG0039; EC 1.1.1.37): C6362_RS01135 (WP_014016246.1, 318 aa), C6362_RS01465 (WP_106699281.1, 328 aa)
Not found in this genome: AcnB (COG1049), Icd (COG0538), IcdM (COG2838), SucA (COG0567), SucD (COG0074), SucC (COG0045), SdhB/FrdB (COG0479), TtdA (COG1951), FumA (COG1838), AllD (COG2055)
